One subsystem of EMBL GEMs Neptuniibacter marinus ATR 1 1, a genome-scale metabolic model of Neptuniibacter marinus ATR 1 1: 3 reactions and 2 genes.
The model file names no subsystems; reactions are grouped by the subsystem or pathway that their identifiers have in BiGG, VMH, KEGG or MetaCyc, so a group may be only a fragment of its pathway.

reaction | equation | compartment | EC | gene rule | PMID
Adenosine 5'-phosphosulfate reductase; | Adenosine 5'-phosphosulfate + Reduced thioredoxin => AMP + 2 H+ + Sulfite + Oxidized thioredoxin | cytosol | 1.8.4.10 | WP_067862284.1 | -
FMNH2 dependent monooxygenase | Reduced FMN + O2 + Taurine => Aminoacetaldehyde + FMN + H+ + H2O + Sulfite | cytosol | - | - | -
Aminoacetaldehyde oxidation | Aminoacetaldehyde + H2O + NAD+ => Glycine + 2 H+ + NADH | cytosol | - | WP_067869361.1 | -

Subsystem: Sulfur metabolism